# O-Antigen repeat unit biosynthesis - Aggregatibacter actinomycetemcomitans D11S-1
KEGG pathway aat00542
Organism: Aggregatibacter actinomycetemcomitans D11S-1 (Prokaryotes > Bacteria > other Gammaproteobacteria > Aggregatibacter)
Derived from the reference map by orthology, which does not show that the pathway is active here.
Class: Metabolism > Glycan biosynthesis and metabolism

Genes
D11S_1550: UDP-phosphate N-acetylglucosaminyl 1-phosphate transferase [K02851; EC 2.7.8.33, 2.7.8.35]
